Organism: Phocaeicola dorei CL02T12C06. Proteins placed by automatic annotation (unreviewed entries).

Member: dTDP-4-dehydrorhamnose 3,5-epimerase (EC 5.1.3.13). Genes: HMPREF1064_02574 (I9QU72), HMPREF1064_02500 (I9QUT6)
  dTDP-4-dehydro-6-deoxy-alpha-D-glucose = dTDP-4-dehydro-beta-L-rhamnose [RHEA:16969]
Member: dTDP-4-dehydrorhamnose reductase (EC 1.1.1.133). Genes: HMPREF1064_02245 (I8W744)
  dTDP-beta-L-rhamnose + NADP(+) = dTDP-4-dehydro-beta-L-rhamnose + NADPH + H(+) [RHEA:21796]

Pathway: dTDP-L-rhamnose biosynthesis (carbohydrate biosynthesis) in Phocaeicola dorei CL02T12C06.
